# Mycolic acid biosynthesis - Rhodococcus triatomae
KEGG pathway rtm00074
Organism: Rhodococcus triatomae (Prokaryotes > Bacteria > Actinomycetota > Rhodococcus)
Genes are placed on KEGG's reference pathway by orthology. The organism may not use every step.
Class: Metabolism > Lipid metabolism

Meromycolic acid biosynthesis, initiation and elongation FAS II (KasA) (module M00885, complete in this genome)
1) Acetyl-CoA => Malonyl-CoA. ATP + Acetyl-CoA + HCO3- <=> ADP + Orthophosphate + Malonyl-CoA (R00742, EC 6.4.1.2). Catalysed by acetyl-CoA/propionyl-CoA/long-chain acyl-CoA carboxylase, biotin carboxylase, biotin carboxyl carrier protein: G4H71_17605; acetyl-CoA/propionyl-CoA carboxylase carboxyl transferase subunit: G4H71_01325.
2) Malonyl-CoA + Acyl-carrier protein => Malonyl-[acyl-carrier protein]. Malonyl-CoA + Acyl-carrier protein <=> CoA + Malonyl-[acyl-carrier protein] (R01626, EC 2.3.1.39, 2.3.1.-). Catalysed by [acyl-carrier-protein] S-malonyltransferase: G4H71_01310; fatty acid synthase, bacteria type: G4H71_02270.
3) Long-chain acyl-CoA + Malonyl-[acyl-carrier protein] => Long-chain 3-oxoacyl-[acyl-carrier protein]. Long-chain acyl-CoA + Malonyl-[acyl-carrier protein] <=> Long-chain 3-oxoacyl-[acyl-carrier protein] + CoA + CO2 (R13257, EC 2.3.1.301). Catalysed by mycobacterial beta-ketoacyl-[acyl-carrier protein] synthase III: G4H71_06280.
4) From the product of step 2: Long-chain acyl-[acyl-carrier protein] + Malonyl-[acyl-carrier protein] => Long-chain 3-oxoacyl-[acyl-carrier protein]. Long-chain acyl-[acyl-carrier protein] + Malonyl-[acyl-carrier protein] <=> Long-chain 3-oxoacyl-[acyl-carrier protein] + CO2 + Acyl-carrier protein (R13258, EC 2.3.1.293). Catalysed by meromycolic acid 3-oxoacyl-[acyl-carrier protein] synthase I: G4H71_01320.
5) Long-chain 3-oxoacyl-[acyl-carrier protein] => Long-chain (3R)-3-hydroxyacyl-[acyl-carrier protein]. Long-chain (3R)-3-hydroxyacyl-[acyl-carrier protein] + NADP+ <=> Long-chain 3-oxoacyl-[acyl-carrier protein] + NADPH + H+ (R13259, EC 1.1.1.-). Catalysed by meromycolic acid 3-oxoacyl-[acyl-carrier protein] reductase: G4H71_21225.
6) Long-chain (3R)-3-hydroxyacyl-[acyl-carrier protein] => Long-chain trans-2-enoyl-[acyl-carrier protein]. Long-chain (3R)-3-hydroxyacyl-[acyl-carrier protein] <=> Long-chain trans-2-enoyl-[acyl-carrier protein] + H2O (R13260, EC 4.2.1.-). Catalysed by meromycolic acid (3R)-3-hydroxyacyl-[acyl-carrier protein] dehydratase HadA: G4H71_15970; meromycolic acid (3R)-3-hydroxyacyl-[acyl-carrier protein] dehydratase HadB: hadB (G4H71_15975).
7) Long-chain trans-2-enoyl-[acyl-carrier protein] => Long-chain acyl-[acyl-carrier protein]. Long-chain acyl-[acyl-carrier protein] + NAD+ <=> Long-chain trans-2-enoyl-[acyl-carrier protein] + NADH + H+ (R13261, EC 1.3.1.118). Catalysed by meromycolic acid enoyl-[acyl-carrier protein] reductase: fabI (G4H71_21230).
8) From the product of step 2: Very-long-chain acyl-[acyl-carrier protein] + Malonyl-[acyl-carrier protein] => Very-long-chain 3-oxoacyl-[acyl-carrier protein]. Very-long-chain acyl-[acyl-carrier protein] + Malonyl-[acyl-carrier protein] <=> Very-long-chain 3-oxoacyl-[acyl-carrier protein] + CO2 + Acyl-carrier protein (R13262, EC 2.3.1.293). Catalysed by meromycolic acid 3-oxoacyl-[acyl-carrier protein] synthase I: G4H71_01320.
9) Very-long-chain 3-oxoacyl-[acyl-carrier protein] => Very-long-chain (3R)-3-hydroxyacyl-[acyl-carrier protein]. Very-long-chain (3R)-3-hydroxyacyl-[acyl-carrier protein] + NADP+ <=> Very-long-chain 3-oxoacyl-[acyl-carrier protein] + NADPH + H+ (R13263, EC 1.1.1.-). Catalysed by meromycolic acid 3-oxoacyl-[acyl-carrier protein] reductase: G4H71_21225.
10) Very-long-chain (3R)-3-hydroxyacyl-[acyl-carrier protein] => Very-long-chain trans-2-enoyl-[acyl-carrier protein]. Very-long-chain (3R)-3-hydroxyacyl-[acyl-carrier protein] <=> Very-long-chain trans-2-enoyl-[acyl-carrier protein] + H2O (R13264, EC 4.2.1.-). Catalysed by meromycolic acid (3R)-3-hydroxyacyl-[acyl-carrier protein] dehydratase HadA: G4H71_15970; meromycolic acid (3R)-3-hydroxyacyl-[acyl-carrier protein] dehydratase HadB: hadB.
11) Very-long-chain trans-2-enoyl-[acyl-carrier protein] => Very-long-chain acyl-[acyl-carrier protein]. Very-long-chain acyl-[acyl-carrier protein] + NAD+ <=> Very-long-chain trans-2-enoyl-[acyl-carrier protein] + NADH + H+ (R13265, EC 1.3.1.118). Catalysed by meromycolic acid enoyl-[acyl-carrier protein] reductase: fabI.
12) From the product of step 2: Ultra-long-chain mono-unsaturated acyl-[acyl-carrier protein] + Malonyl-[acyl-carrier protein] => Ultra-long-chain mono-unsaturated 3-oxo-fatty acyl-[acyl-carrier protein]. Ultra-long-chain mono-unsaturated acyl-[acyl-carrier protein] + Malonyl-[acyl-carrier protein] <=> Ultra-long-chain mono-unsaturated 3-oxo-fatty acyl-[acyl-carrier protein] + CO2 + Acyl-carrier protein (R13266, EC 2.3.1.293). Catalysed by meromycolic acid 3-oxoacyl-[acyl-carrier protein] synthase I: G4H71_01320.
13) Ultra-long-chain mono-unsaturated 3-oxo-fatty acyl-[acyl-carrier protein] => Ultra-long-chain mono-unsaturated (3R)-3-hydroxyacyl-[acyl-carrier protein]. Ultra-long-chain mono-unsaturated (3R)-3-hydroxyacyl-[acyl-carrier protein] + NADP+ <=> Ultra-long-chain mono-unsaturated 3-oxo-fatty acyl-[acyl-carrier protein] + NADPH + H+ (R13267, EC 1.1.1.-). Catalysed by meromycolic acid 3-oxoacyl-[acyl-carrier protein] reductase: G4H71_21225.
14) Ultra-long-chain mono-unsaturated (3R)-3-hydroxyacyl-[acyl-carrier protein] => Ultra-long-chain mono-unsaturated trans-2-enoyl-[acyl-carrier protein]. Ultra-long-chain mono-unsaturated (3R)-3-hydroxyacyl-[acyl-carrier protein] <=> Ultra-long-chain mono-unsaturated trans-2-enoyl-[acyl-carrier protein] + H2O (R13268, EC 4.2.1.-). Catalysed by meromycolic acid (3R)-3-hydroxyacyl-[acyl-carrier protein] dehydratase HadA: G4H71_15970; meromycolic acid (3R)-3-hydroxyacyl-[acyl-carrier protein] dehydratase HadB: hadB.
15) Ultra-long-chain mono-unsaturated trans-2-enoyl-[acyl-carrier protein] => Ultra-long-chain mono-unsaturated acyl-[acyl-carrier protein]. Ultra-long-chain mono-unsaturated acyl-[acyl-carrier protein] + NAD+ <=> Ultra-long-chain mono-unsaturated trans-2-enoyl-[acyl-carrier protein] + NADH + H+ (R13269, EC 1.3.1.118). Catalysed by meromycolic acid enoyl-[acyl-carrier protein] reductase: fabI.

Mycolic acid biosynthesis, meromycolic acid + alpha-carboxyacyl-CoA + trehalose => TMM => TDM/mAGP/GMM (module M00887, complete in this genome)
1) Very-long-chain acyl-CoA => Very-long-chain alpha-carboxyacyl-CoA. ATP + Very-long-chain acyl-CoA + HCO3- <=> ADP + Orthophosphate + Very-long-chain alpha-carboxyacyl-CoA (R13256, EC 6.4.1.-). Catalysed by acetyl-CoA/propionyl-CoA/long-chain acyl-CoA carboxylase, biotin carboxylase, biotin carboxyl carrier protein: G4H71_17605; long-chain acyl-CoA carboxylase carboxyl transferase subunit: G4H71_09100; propionyl-CoA/long-chain acyl-CoA carboxylase carboxyl transferase subunit: G4H71_17650; acyl-CoA carboxylase epsilon subunit: G4H71_17645.
2) New starting compound: Meromycolic acid => Meromycoloyl-[acp Pks13]. ATP + Meromycolic acid + Acyl-carrier protein <=> AMP + Diphosphate + Meromycoloyl-[acp Pks13] (R13274, EC 6.2.1.-). Catalysed by fatty acyl-AMP ligase FadD32: G4H71_09110.
3) Meromycoloyl-[acp Pks13] + Very-long-chain alpha-carboxyacyl-CoA + alpha,alpha-Trehalose => Trehalose mycolic-beta-ketoester. Meromycoloyl-[acp] + Very-long-chain alpha-carboxyacyl-CoA + alpha,alpha-Trehalose <=> Trehalose mycolic-beta-ketoester + CoA + CO2 + Acyl-carrier protein (R13275). Catalysed by polyketide synthase 13: G4H71_09105.
4) Trehalose mycolic-beta-ketoester => Trehalose monomycolate. Trehalose monomycolate + NADP+ <=> Trehalose mycolic-beta-ketoester + NADPH + H+ (R13276). Catalysed by mycolic acid reductase: G4H71_02185.
5) Trehalose monomycolate => Trehalose dimycolate. 2 Trehalose monomycolate <=> alpha,alpha-Trehalose + Trehalose dimycolate (R13277, EC 2.3.1.122). Catalysed by diacylglycerol O-acyltransferase / trehalose O-mycolyltransferase / mycolyltransferase Ag85: G4H71_06325, G4H71_09135, G4H71_09140, G4H71_12995.
6) From the product of step 4: Trehalose monomycolate => mAGP. Trehalose monomycolate + AGP <=> alpha,alpha-Trehalose + mAGP (R13278, EC 2.3.1.-). Catalysed by diacylglycerol O-acyltransferase / trehalose O-mycolyltransferase / mycolyltransferase Ag85: G4H71_06325, G4H71_09135, G4H71_09140, G4H71_12995.
7) From the product of step 4: Trehalose monomycolate + D-Glucose => Glucose monomycolate. Trehalose monomycolate + D-Glucose <=> alpha,alpha-Trehalose + Glucose monomycolate (R13280, EC 2.3.1.-). Catalysed by diacylglycerol O-acyltransferase / trehalose O-mycolyltransferase / mycolyltransferase Ag85: G4H71_06325, G4H71_09135, G4H71_09140, G4H71_12995.

Meromycolic acid biosynthesis, initiation and elongation FAS II (KasA and KasB) (module M00886, partly present)
1) Acetyl-CoA => Malonyl-CoA. Reaction R00742 (G4H71_17605, G4H71_01325), as in step 1 of module M00885.
2) Malonyl-CoA + Acyl-carrier protein => Malonyl-[acyl-carrier protein]. Reaction R01626 (G4H71_01310, G4H71_02270), as in step 2 of module M00885.
3) Long-chain acyl-CoA + Malonyl-[acyl-carrier protein] => Long-chain 3-oxoacyl-[acyl-carrier protein]. Reaction R13257 (G4H71_06280), as in step 3 of module M00885.
4) From the product of step 2: Long-chain acyl-[acyl-carrier protein] + Malonyl-[acyl-carrier protein] => Long-chain 3-oxoacyl-[acyl-carrier protein]. Reaction R13258 (G4H71_01320), as in step 4 of module M00885.
5) Long-chain 3-oxoacyl-[acyl-carrier protein] => Long-chain (3R)-3-hydroxyacyl-[acyl-carrier protein]. Reaction R13259 (G4H71_21225), as in step 5 of module M00885.
6) Long-chain (3R)-3-hydroxyacyl-[acyl-carrier protein] => Long-chain trans-2-enoyl-[acyl-carrier protein]. Reaction R13260 (G4H71_15970, hadB), as in step 6 of module M00885.
7) Long-chain trans-2-enoyl-[acyl-carrier protein] => Long-chain acyl-[acyl-carrier protein]. Reaction R13261 (fabI), as in step 7 of module M00885.
8) From the product of step 2: Very-long-chain acyl-[acyl-carrier protein] + Malonyl-[acyl-carrier protein] => Very-long-chain 3-oxoacyl-[acyl-carrier protein]. Reaction R13262 (G4H71_01320), as in step 8 of module M00885.
9) Very-long-chain 3-oxoacyl-[acyl-carrier protein] => Very-long-chain (3R)-3-hydroxyacyl-[acyl-carrier protein]. Reaction R13263 (G4H71_21225), as in step 9 of module M00885.
10) Very-long-chain (3R)-3-hydroxyacyl-[acyl-carrier protein] => Very-long-chain trans-2-enoyl-[acyl-carrier protein]. Reaction R13264 (G4H71_15970, hadB), as in step 10 of module M00885.
11) Very-long-chain trans-2-enoyl-[acyl-carrier protein] => Very-long-chain acyl-[acyl-carrier protein]. Reaction R13265 (fabI), as in step 11 of module M00885.
12) From the product of step 2: Ultra-long-chain mono-unsaturated acyl-[acyl-carrier protein] + Malonyl-[acyl-carrier protein] => Ultra-long-chain mono-unsaturated 3-oxo-fatty acyl-[acyl-carrier protein]. Reaction R13266 (G4H71_01320), as in step 12 of module M00885.
13) Ultra-long-chain mono-unsaturated 3-oxo-fatty acyl-[acyl-carrier protein] => Ultra-long-chain mono-unsaturated (3R)-3-hydroxyacyl-[acyl-carrier protein]. Reaction R13267 (G4H71_21225), as in step 13 of module M00885.
14) Ultra-long-chain mono-unsaturated (3R)-3-hydroxyacyl-[acyl-carrier protein] => Ultra-long-chain mono-unsaturated trans-2-enoyl-[acyl-carrier protein]. Reaction R13268 (G4H71_15970, hadB), as in step 14 of module M00885.
15) Ultra-long-chain mono-unsaturated trans-2-enoyl-[acyl-carrier protein] => Ultra-long-chain mono-unsaturated acyl-[acyl-carrier protein]. Reaction R13269 (fabI), as in step 15 of module M00885.
16) From the product of step 2: Ultra-long-chain di-unsaturated acyl-[acyl-carrier protein] + Malonyl-[acyl-carrier protein] => Ultra-long-chain di-unsaturated 3-oxo-fatty acyl-[acyl-carrier protein]. Reaction R13270. No gene is listed for this step.
17) Ultra-long-chain di-unsaturated 3-oxo-fatty acyl-[acyl-carrier protein] => Ultra-long-chain di-unsaturated (3R)-3-hydroxyacyl-[acyl-carrier protein]. Ultra-long-chain di-unsaturated (3R)-3-hydroxyacyl-[acyl-carrier protein] + NADP+ <=> Ultra-long-chain di-unsaturated 3-oxo-fatty acyl-[acyl-carrier protein] + NADPH + H+ (R13271, EC 1.1.1.-). Catalysed by meromycolic acid 3-oxoacyl-[acyl-carrier protein] reductase: G4H71_21225.
18) Ultra-long-chain di-unsaturated (3R)-3-hydroxyacyl-[acyl-carrier protein] => Ultra-long-chain di-unsaturated trans-2-enoyl-[acyl-carrier protein]. Ultra-long-chain di-unsaturated (3R)-3-hydroxyacyl-[acyl-carrier protein] <=> Ultra-long-chain di-unsaturated trans-2-enoyl-[acyl-carrier protein] + H2O (R13272, EC 4.2.1.-). Catalysed by meromycolic acid (3R)-3-hydroxyacyl-[acyl-carrier protein] dehydratase HadB: hadB.
19) Ultra-long-chain di-unsaturated trans-2-enoyl-[acyl-carrier protein] => Ultra-long-chain di-unsaturated acyl-[acyl-carrier protein]. Ultra-long-chain di-unsaturated acyl-[acyl-carrier protein] + NAD+ <=> Ultra-long-chain di-unsaturated trans-2-enoyl-[acyl-carrier protein] + NADH + H+ (R13273, EC 1.3.1.118). Catalysed by meromycolic acid enoyl-[acyl-carrier protein] reductase: fabI.

Further reactions
* Apo-[acyl-carrier protein] => Acyl-carrier protein. CoA + Apo-[acyl-carrier protein] <=> Adenosine 3',5'-bisphosphate + Acyl-carrier protein (R01625, EC 2.7.8.7). Catalysed by holo-[acyl-carrier protein] synthase: G4H71_02265; enterobactin synthetase component D / holo-[acyl-carrier protein] synthase: G4H71_19450.

Other genes on the map
* /: holo-[acyl-carrier protein] synthase [EC:6.3.2.14 2.7.8.7]
* G4H71_01315: acyl carrier protein [K02078]
* G4H71_14590: hypothetical protein [K02078]
* G4H71_03765: acyl-ACP desaturase [K03921; EC 1.14.19.2, 1.14.19.11, 1.14.19.26]
* G4H71_05580: acyl-ACP desaturase [K03921; EC 1.14.19.2, 1.14.19.11, 1.14.19.26]
* G4H71_06405: acyl-ACP desaturase [K03921; EC 1.14.19.2, 1.14.19.11, 1.14.19.26]

Modules complete in this genome
* Mycolic acid biosynthesis, meromycolic acid + alpha-carboxyacyl-CoA + trehalose => TMM => TDM/mAGP/GMM (M00887)
* Meromycolic acid biosynthesis, initiation and elongation FAS II (KasA) (M00885)
